A KEGG organism pathway
Organism: Leptospira milleri (Prokaryotes > Bacteria > Spirochaetota > Leptospira)
Projected from a reference pathway through KEGG orthologs, so not all of it need apply to this organism.
Only part of this genome's gene assignments is listed here.

## Reactions
trans-3-Chloro-2-propene-1-ol => trans-3-Chloroallyl aldehyde. trans-3-Chloro-2-propene-1-ol + NAD+ <=> trans-3-Chloroallyl aldehyde + NADH + H+ (R05233, EC 1.1.1.1). Catalysed by alcohol dehydrogenase, propanol-preferring: AB3N58_15265.
cis-3-Chloro-2-propene-1-ol => cis-3-Chloroallyl aldehyde. cis-3-Chloro-2-propene-1-ol + NAD+ <=> cis-3-Chloroallyl aldehyde + NADH + H+ (R05234, EC 1.1.1.1). Catalysed by alcohol dehydrogenase, propanol-preferring: AB3N58_15265.

The pathway described above: Chloroalkane and chloroalkene degradation - Leptospira milleri
KEGG pathway lmil00625
Class: Metabolism > Xenobiotics biodegradation and metabolism
